# Tetracycline biosynthesis - Streptomyces fagopyri
KEGG pathway sfy00253
Organism: Streptomyces fagopyri (Prokaryotes > Bacteria > Actinomycetota > Streptomyces)
Derived from the reference map by orthology, which does not show that the pathway is active here.
Only part of this genome's gene assignments is listed here.
Class: Metabolism > Metabolism of terpenoids and polyketides

Reactions
- Pretetramid => 6-Methylpretetramide. S-Adenosyl-L-methionine + Pretetramid <=> S-Adenosyl-L-homocysteine + 6-Methylpretetramide (R09189, EC 2.1.1.-). Catalysed by C-methyltransferase: GFH48_07750.
- Malonyl-CoA + Malonamoyl-[acyl-carrier protein] => 18-Carbamoyl-3,5,7,9,11,13,15,17-octaoxooctadecanoyl-[acp]. Malonamoyl-[acyl-carrier protein] + 8 Malonyl-CoA <=> 18-Carbamoyl-3,5,7,9,11,13,15,17-octaoxooctadecanoyl-[acp] + 8 CO2 + 8 CoA (R11516, EC 2.3.1.260). Catalysed by minimal PKS chain-length factor (CLF/KS beta): GFH48_20450; minimal PKS acyl carrier protein: GFH48_20445.
